Pathway: Atrazine degradation - Cellulomonas palmilytica
KEGG pathway cpal00791
Organism: Cellulomonas palmilytica (Prokaryotes > Bacteria > Actinomycetota > Cellulomonas)
Genes are placed on KEGG's reference pathway by orthology. The organism may not use every step.
Class: Metabolism > Xenobiotics biodegradation and metabolism

Reactions:
- Urea => CO2. Urea + H2O <=> CO2 + 2 Ammonia (R00131, EC 3.5.1.5). Catalysed by urease subunit alpha: F1D97_05805; urease subunit beta: ureB (F1D97_05800); urease subunit gamma: F1D97_05795.
- Urea => Urea-1-carboxylate. ATP + Urea + HCO3- <=> ADP + Orthophosphate + Urea-1-carboxylate (R00774, EC 6.3.4.6). Catalysed by urea/guanidine carboxylase: uca (F1D97_05790).
- Urea => HCO3-. Urea + 2 H2O <=> HCO3- + 2 Ammonia (R13420, EC 3.5.1.5). Catalysed by urease subunit alpha: F1D97_05805; urease subunit beta: ureB; urease subunit gamma: F1D97_05795.
- ATP + Guanidine + HCO3- <=> ADP + Orthophosphate + Carboxyguanidine (R13626, EC 6.3.4.26). Catalysed by urea/guanidine carboxylase: uca.
